One subsystem of EMBL GEMs Aidingimonas halophila DSM 19219, a genome-scale metabolic model of Aidingimonas halophila DSM 19219: 4 reactions and 5 genes.
The model file names no subsystems; reactions are grouped by the subsystem or pathway that their identifiers have in BiGG, VMH, KEGG or MetaCyc, so a group may be only a fragment of its pathway.

reaction | equation | compartment | EC | gene rule | PMID
Glyoxalate carboligase | 2 Glyoxylate + H+ → 2-Hydroxy-3-oxopropanoate + CO2 | cytosol | 4.1.1.47 | WP_092568878.1 | -
Glycerate kinase | ATP + (R)-Glycerate → 3-Phospho-D-glycerate + ADP + H+ | cytosol | 2.7.1.31 | WP_092569069.1 | -
Glycolate dehydrogenase (NAD) | Glyoxylate + H+ + Nicotinamide adenine dinucleotide - reduced → Glycolate + Nicotinamide adenine dinucleotide | cytosol | 1.1.1.79 | WP_092567924.1 or WP_092569384.1 or WP_092571490.1 | -
Glycolate dehydrogenase (NADP) | Glyoxylate + H+ + Nicotinamide adenine dinucleotide phosphate - reduced → Glycolate + Nicotinamide adenine dinucleotide phosphate | cytosol | 1.1.1.79 | WP_092567924.1 or WP_092571490.1 | -

Subsystem: Glyoxylate Metabolism